IMP biosynthesis via de novo pathway in Drosophila mauritiana

Class: Purine metabolism. Proteins placed by automatic annotation (unreviewed entries).

Sub-pathway: 5-amino-1-(5-phospho-D-ribosyl)imidazole from N(2)-formyl-N(1)-(5-phospho-D-ribosyl)glycinamide
Step 1 of 2: phosphoribosylformylglycinamidine synthase (EC 6.3.5.3). Genes: LOC117135150 (A0A6P8JDI1)
  N(2)-formyl-N(1)-(5-phospho-beta-D-ribosyl)glycinamide + L-glutamine + ATP + H2O = 2-formamido-N(1)-(5-O-phospho-beta-D-ribosyl)acetamidine + L-glutamate + ADP + phosphate + H(+) [RHEA:17129]
Step 2 of 2: phosphoribosylformylglycinamidine cyclo-ligase (EC 6.3.3.1); phosphoribosylamine--glycine ligase (EC 6.3.4.13); phosphoribosylglycinamide formyltransferase 1 (EC 2.1.2.2). Genes: LOC117135282 (A0A6P8JIK6)
  2-formamido-N(1)-(5-O-phospho-beta-D-ribosyl)acetamidine + ATP = 5-amino-1-(5-phospho-beta-D-ribosyl)imidazole + ADP + phosphate + H(+) [RHEA:23032]
  5-phospho-beta-D-ribosylamine + glycine + ATP = N(1)-(5-phospho-beta-D-ribosyl)glycinamide + ADP + phosphate + H(+) [RHEA:17453]
  N(1)-(5-phospho-beta-D-ribosyl)glycinamide + (6R)-10-formyltetrahydrofolate = N(2)-formyl-N(1)-(5-phospho-beta-D-ribosyl)glycinamide + (6S)-5,6,7,8-tetrahydrofolate + H(+) [RHEA:15053]

Sub-pathway: 5-amino-1-(5-phospho-D-ribosyl)imidazole-4-carboxamide from 5-amino-1-(5-phospho-D-ribosyl)imidazole-4-carboxylate
Step 2 of 2: adenylosuccinate lyase (EC 4.3.2.2). Genes: LOC117143894 (A0A6P8KKS3)
  (2S)-2-[5-amino-1-(5-phospho-beta-D-ribosyl)imidazole-4-carboxamido]succinate = 5-amino-1-(5-phospho-beta-D-ribosyl)imidazole-4-carboxamide + fumarate [RHEA:23920]
  N(6)-(1,2-dicarboxyethyl)-AMP = fumarate + AMP [RHEA:16853]

Sub-pathway: IMP from 5-formamido-1-(5-phospho-D-ribosyl)imidazole-4-carboxamide
Step 1 of 1: IMP cyclohydrolase (EC 3.5.4.10); phosphoribosylaminoimidazolecarboxamide formyltransferase (EC 2.1.2.3). Genes: LOC117142315 (A0A6P8JYN8)
  IMP + H2O = 5-formamido-1-(5-phospho-D-ribosyl)imidazole-4-carboxamide [RHEA:18445]
  (6R)-10-formyltetrahydrofolate + 5-amino-1-(5-phospho-beta-D-ribosyl)imidazole-4-carboxamide = 5-formamido-1-(5-phospho-D-ribosyl)imidazole-4-carboxamide + (6S)-5,6,7,8-tetrahydrofolate [RHEA:22192]
  10-formyldihydrofolate + 5-amino-1-(5-phospho-beta-D-ribosyl)imidazole-4-carboxamide = 5-formamido-1-(5-phospho-D-ribosyl)imidazole-4-carboxamide + 7,8-dihydrofolate [RHEA:59144]

Sub-pathway: N(1)-(5-phospho-D-ribosyl)glycinamide from 5-phospho-alpha-D-ribose 1-diphosphate
Step 1 of 2: amidophosphoribosyltransferase (EC 2.4.2.14). Genes: LOC117142571 (A0A6P8K1C6), LOC117149342 (A0A6P8LAN6)
  5-phospho-beta-D-ribosylamine + L-glutamate + diphosphate = 5-phospho-alpha-D-ribose 1-diphosphate + L-glutamine + H2O [RHEA:14905]

Not placed at a step:
Other members. Genes: LOC117147788 (A0A6P8KLX7)
